# Cell cycle organisation > mitosis and meiosis > meiotic recombination > meiotic double strand break initiation > accessory protein (PRD3/PAIR1)

Organism: Brachypodium distachyon
Source: MapMan bin assignment (PLAZA 5.0)

Genes assigned to this bin (2):
- LOC100832837 (protein PAIR1)
- LOC100831508 (protein PAIR1)

Identifier: 13.3.5.2.4
Parent bin: Cell cycle organisation > mitosis and meiosis > meiotic recombination > meiotic double strand break initiation
